Galactose metabolism in Alloscardovia macacae

Class: Carbohydrate metabolism. Proteins placed by automatic annotation (unreviewed entries).

Member: UDP-glucose--hexose-1-phosphate uridylyltransferase (EC 2.7.7.12). Genes: galT (ALMA_0650, A0A261F4W6)
  alpha-D-galactose 1-phosphate + UDP-alpha-D-glucose = alpha-D-glucose 1-phosphate + UDP-alpha-D-galactose [RHEA:13989]
Member: UDP-glucose 4-epimerase (EC 5.1.3.2). Genes: ALMA_0377 (A0A1Y2STR9)
  UDP-alpha-D-glucose = UDP-alpha-D-galactose [RHEA:22168]
Other members. Genes: ALMA_0253 (A0A1Y2SUP5)
